Path2Models BMID000000141901: Taurine and hypotaurine metabolism
Organism: Cupriavidus pinatubonensis (strain JMP134 / LMG 1197)
10 reactions and 53 genes.
The model assigns no subsystems; reactions are grouped by the KEGG pathway of their KEGG reaction, so a group may be only a fragment of its pathway. Arrows are two-way because the pipeline did not curate directions.

1. L-Alanine:NAD+ oxidoreductase (deaminating) (MNXR621_i), EC 1.4.1.1
   H2O + L-alanine zwitterion + NAD(+) <-> H(+) + NADH(2-) + NH4(+) + pyruvate  (intracellular)
   Genes: Reut_A1168 or Reut_B5878 or Reut_A1994 or Reut_B5140 or MetaCyc_GIW3_5964_MONOMER or MetaCyc_GIW3_1177_MONOMER
   KEGG R00396

2. L-glutamate:NAD+ oxidoreductase (deaminating) (MNXR32818_i), EC 1.4.1.2, 1.4.1.3, 1.4.1.4
   H2O + NAD(+) + L-glutamate <-> H(+) + NADH(2-) + NH4(+) + 2-oxoglutarate  (intracellular)
   Genes: Reut_A1288 or Reut_A0456 or Reut_B3724 or Reut_A3125 or Reut_A3126 or MetaCyc_GIW3_1299_MONOMER
   KEGG R00243

3. Taurine, 2-oxoglutarate:O2 oxidoreductase (sulfite-forming) (MNXR4987_i), EC 1.14.11.17
   CO(2) + ammonioacetaldehyde + succinate(2-) + HSO(3)(-) <-> 2-oxoglutarate + taurine + dioxygen  (intracellular)
   Genes: Reut_A0021 or Reut_A1602 or Reut_A1665 or Reut_A2147 or Reut_B3847 or Reut_B4158 or Reut_B4542 or Reut_B4751 or Reut_B5054 or Reut_B5293 or Reut_C6361 or MetaCyc_GIW3_3921_MONOMER or MetaCyc_GIW3_4234_MONOMER or MetaCyc_GIW3_4618_MONOMER or MetaCyc_GIW3_4827_MONOMER or MetaCyc_GIW3_5131_MONOMER or MetaCyc_GIW3_5370_MONOMER or MetaCyc_GIW3_21_MONOMER or MetaCyc_GIW3_1619_MONOMER or MetaCyc_GIW3_1682_MONOMER or MetaCyc_GIW3_2177_MONOMER or MetaCyc_GIW3_6447_MONOMER
   KEGG R05320

4. L-Cysteine:oxygen oxidoreductase (MNXR1352_i), EC 1.13.11.20
   H(+) + 3-sulfino-L-alanine <-> dioxygen + L-cysteine zwitterion  (intracellular)
   Genes: MetaCyc_GIW3_5122_MONOMER or MetaCyc_GIW3_5519_MONOMER or MetaCyc_GIW3_456_MONOMER
   KEGG R00893

5. 3-Sulfo-L-alanine carboxy-lyase (taurine-forming) (MNXR3211_i), EC 4.1.1.-, 4.1.1.15, 4.1.1.29
   H(+) + L-cysteate(1-) <-> CO(2) + taurine  (intracellular)
   Genes: Reut_A1624
   KEGG R01682

6. 3-Sulfino-L-alanine carboxy-lyase (MNXR215_i), EC 4.1.1.15, 4.1.1.29
   H(+) + 3-sulfino-L-alanine <-> CO(2) + hypotaurine zwitterion  (intracellular)
   Genes: Reut_A1624
   KEGG R02466

7. (5-L-glutamyl)-peptide:taurine 5-glutamyltransferase (MNXR59275_i), EC 2.3.2.2
   taurine + (5-L-Glutamyl)-peptide <-> a peptide + 5-Glutamyl-taurine  (intracellular)
   Genes: Reut_A0841 or Reut_A1005 or Reut_B3965
   KEGG R01687

8. acetyl-CoA:phosphate acetyltransferase (MNXR4502_i), EC 2.3.1.8
   CoA + acetyl phosphate(2-) <-> acetyl-CoA(4-) + phosphate  (intracellular)
   Genes: Reut_A0626 or Reut_A1202 or Reut_B3772 or MetaCyc_GIW3_3846_MONOMER or MetaCyc_GIW3_630_MONOMER or MetaCyc_GIW3_1211_MONOMER
   KEGG R00230

9. acetyl-phosphate:sulfite S-acetyltransferase (acyl-phosphate hydrolysing, 2-oxoethyl-forming) (MNXR8091_i), EC 2.3.3.15
   acetyl phosphate(2-) + HSO(3)(-) <-> sulfoacetaldehyde + phosphate  (intracellular)
   Genes: Reut_B3773 or MetaCyc_GIW3_3847_MONOMER
   KEGG R05651

10. ATP:acetate phosphotransferase (MNXR390_i), EC 2.7.2.1, 2.7.2.15
   acetyl phosphate(2-) + ADP <-> acetate + ATP  (intracellular)
   Genes: Reut_A0625 or Reut_A1203 or MetaCyc_GIW3_629_MONOMER or MetaCyc_GIW3_1212_MONOMER
   KEGG R00315

Genes: Reut_A1168, Reut_B5878, Reut_A1994, Reut_B5140, MetaCyc_GIW3_5964_MONOMER, MetaCyc_GIW3_1177_MONOMER, Reut_A1288, Reut_A0456, Reut_B3724, Reut_A3125, Reut_A3126, MetaCyc_GIW3_1299_MONOMER, Reut_A0021, Reut_A1602, Reut_A1665, Reut_A2147, Reut_B3847, Reut_B4158, Reut_B4542, Reut_B4751, Reut_B5054, Reut_B5293, Reut_C6361, MetaCyc_GIW3_3921_MONOMER, MetaCyc_GIW3_4234_MONOMER, MetaCyc_GIW3_4618_MONOMER, MetaCyc_GIW3_4827_MONOMER, MetaCyc_GIW3_5131_MONOMER, MetaCyc_GIW3_5370_MONOMER, MetaCyc_GIW3_21_MONOMER, MetaCyc_GIW3_1619_MONOMER, MetaCyc_GIW3_1682_MONOMER, MetaCyc_GIW3_2177_MONOMER, MetaCyc_GIW3_6447_MONOMER, Reut_A0626, Reut_A1202, Reut_B3772, MetaCyc_GIW3_3846_MONOMER, MetaCyc_GIW3_630_MONOMER, MetaCyc_GIW3_1211_MONOMER, Reut_B3773, MetaCyc_GIW3_3847_MONOMER, Reut_A1624, Reut_A0841, Reut_A1005, Reut_B3965, Reut_A0625, Reut_A1203, MetaCyc_GIW3_629_MONOMER, MetaCyc_GIW3_1212_MONOMER, MetaCyc_GIW3_5122_MONOMER, MetaCyc_GIW3_5519_MONOMER, MetaCyc_GIW3_456_MONOMER